Pyridoxal phosphate biosynthesis in Zobellia galactanivorans DsiJT

Genome GCF_000973105.1 (Bacteroidota); 5 of 8 orthologous groups present.

- PdxB, 4-phosphoerythronate dehydrogenase (COG1052; EC 1.1.1.290): ZOBGAL_RS18215 (WP_013995196.1, 329 aa), ZOBGAL_RS19635 (WP_013995492.1, 319 aa)
  4-phospho-D-erythronate + NAD(+) = (R)-3-hydroxy-2-oxo-4-phosphooxybutanoate + NADH + H(+)
- dxs, Deoxyxylulose-5-phosphate synthase (COG1154; EC 2.2.1.7): ZOBGAL_RS09145 (WP_013993297.1, 591 aa)
  D-glyceraldehyde 3-phosphate + pyruvate + H(+) = 1-deoxy-D-xylulose 5-phosphate + CO2
- pdxA, 4-hydroxy-L-threonine phosphate dehydrogenase PdxA (COG1995; EC 1.1.1.262): ZOBGAL_RS07655 (WP_013992975.1, 348 aa)
  4-(phosphooxy)-L-threonine + NAD(+) = 3-amino-2-oxopropyl phosphate + CO2 + NADH
- pdxJ, Pyridoxine 5'-phosphate synthase PdxJ (COG0854; EC 2.6.99.2): ZOBGAL_RS11615 (WP_013993803.1, 237 aa)
  3-amino-2-oxopropyl phosphate + 1-deoxy-D-xylulose 5-phosphate = pyridoxine 5'-phosphate + phosphate + 2 H2O + H(+)
- pdxH, Pyridoxine/pyridoxamine 5'-phosphate oxidase (COG0259; EC 1.4.3.5): ZOBGAL_RS02315 (WP_013991883.1, 215 aa), ZOBGAL_RS02655 (WP_013991956.1, 180 aa)
  (1) pyridoxamine 5'-phosphate + O2 + H2O = pyridoxal 5'-phosphate + H2O2 + NH4(+). (2) pyridoxine 5'-phosphate + O2 = pyridoxal 5'-phosphate + H2O2
Not found in this genome: pdxK (COG2240), SNZ1 (COG0214), SNZ2 (COG0311)
